Iqcn
Organism: Rattus norvegicus (translated from human by orthology)
Evidence: text mining, prediction, high-throughput screens or automatic expansion of pathway diagrams; not curated as such by hand
Identifier: A0A8I6GGC3

Text-mined or predicted regulation:
- Transcription factors without a cited paper, each regulates transcription of Iqcn: A0A8I5ZMQ8, A6KC47, Egr1, Esr1 [PAZAR, DoRothEA confidence D]; Etv4 [ReMap, DoRothEA confidence D]; Fos [JASPAR, PAZAR, DoRothEA confidence C]; Hnf4a [HOCOMOCO, PAZAR, DoRothEA confidence C]; Jund [ENCODE-proximal]